# Polyketide sugar unit biosynthesis - Paraburkholderia bonniea
KEGG pathway pbon00523
Organism: Paraburkholderia bonniea (Prokaryotes > Bacteria > Betaproteobacteria > Paraburkholderia)
Projected from a reference pathway through KEGG orthologs, so not all of it need apply to this organism.
Class: Metabolism > Metabolism of terpenoids and polyketides

dTDP-L-Rha biosynthesis, Glc-1P => dTDP-L-Rha (module M00793, complete in this genome):
Step 1: D-Glucose 1-phosphate => dTDP-glucose. dTTP + D-Glucose 1-phosphate <=> Diphosphate + dTDP-glucose (R02328, EC 2.7.7.24). Catalysed by glucose-1-phosphate thymidylyltransferase: rfbA (QS306_10795).
Step 2: dTDP-glucose => dTDP-4-oxo-6-deoxy-D-glucose. dTDP-glucose <=> dTDP-4-oxo-6-deoxy-D-glucose + H2O (R06513, EC 4.2.1.46). Catalysed by dTDP-glucose 4,6-dehydratase: rfbB (QS306_10800).
Step 3: dTDP-4-oxo-6-deoxy-D-glucose <=> dTDP-4-dehydro-beta-L-rhamnose (R06514, EC 5.1.3.13). Catalysed by dTDP-4-dehydrorhamnose 3,5-epimerase: rfbC (QS306_10790).
Step 4: dTDP-4-dehydro-beta-L-rhamnose => dTDP-L-rhamnose. dTDP-L-rhamnose + NADP+ <=> dTDP-4-dehydro-beta-L-rhamnose + NADPH + H+ (R02777, EC 1.1.1.133). Catalysed by dTDP-4-dehydrorhamnose reductase: QS306_05630, rfbD (QS306_10785).

Modules complete in this genome:
dTDP-L-Rha biosynthesis, Glc-1P => dTDP-L-Rha (M00793)
